Pyridoxal 5'-phosphate salvage in Sphingobium subterraneum

Class: Cofactor metabolism. Proteins placed by automatic annotation (unreviewed entries).

Sub-pathway: pyridoxal 5'-phosphate from pyridoxine 5'-phosphate
Step 1 of 1: pyridoxal 5'-phosphate synthase (EC 1.4.3.5). Genes: pdxH (FHS92_001593, A0A841IZL7)
  pyridoxine 5'-phosphate + O2 = pyridoxal 5'-phosphate + H2O2 [RHEA:15149]
  pyridoxamine 5'-phosphate + O2 + H2O = pyridoxal 5'-phosphate + H2O2 + NH4(+) [RHEA:15817]
